Organism: Phocaeicola plebeius. Proteins placed by automatic annotation (unreviewed entries).

Sub-pathway: thiamine phosphate from 4-amino-2-methyl-5-diphosphomethylpyrimidine and 4-methyl-5-(2-phosphoethyl)-thiazole
Step 1 of 1: thiamine phosphate synthase (EC 2.5.1.3). Genes: thiE (DXD04_06910, A0A3E4N4G4)
  2-(2-carboxy-4-methylthiazol-5-yl)ethyl phosphate + 4-amino-2-methyl-5-(diphosphooxymethyl)pyrimidine + 2 H(+) = thiamine phosphate + CO2 + diphosphate [RHEA:47848]
  4-methyl-5-(2-phosphooxyethyl)-thiazole + 4-amino-2-methyl-5-(diphosphooxymethyl)pyrimidine + H(+) = thiamine phosphate + diphosphate [RHEA:22328]
  2-[(2R,5Z)-2-carboxy-4-methylthiazol-5(2H)-ylidene]ethyl phosphate + 4-amino-2-methyl-5-(diphosphooxymethyl)pyrimidine + 2 H(+) = thiamine phosphate + CO2 + diphosphate [RHEA:47844]

Sub-pathway: thiamine diphosphate from thiamine phosphate
Step 1 of 1: thiamine-phosphate kinase (EC 2.7.4.16). Genes: thiL (DXD04_11310, A0A3E4WF07)
  thiamine phosphate + ATP = thiamine diphosphate + ADP [RHEA:15913]

Not placed at a step:
Member: phosphomethylpyrimidine synthase (EC 4.1.99.17). Genes: thiC (DXD04_06895, A0A3E4N3D4)
  5-amino-1-(5-phospho-beta-D-ribosyl)imidazole + S-adenosyl-L-methionine = 4-amino-2-methyl-5-(phosphooxymethyl)pyrimidine + CO + 5'-deoxyadenosine + formate + L-methionine + 3 H(+) [RHEA:24840]
Member: thiazole synthase (EC 2.8.1.10). Genes: thiG (DXD04_06900, A0A3E4Z7T5)
  [ThiS sulfur-carrier protein]-C-terminal-Gly-aminoethanethioate + 2-iminoacetate + 1-deoxy-D-xylulose 5-phosphate = [ThiS sulfur-carrier protein]-C-terminal Gly-Gly + 2-[(2R,5Z)-2-carboxy-4-methylthiazol-5(2H)-ylidene]ethyl phosphate + 2 H2O + H(+) [RHEA:26297]

Pathway: thiamine diphosphate biosynthesis (cofactor biosynthesis) in Phocaeicola plebeius.
